# Thiamine metabolism - Ectothiorhodospiraceae bacterium BW-2
KEGG pathway ebx00730
Organism: Ectothiorhodospiraceae bacterium BW-2 (Prokaryotes > Bacteria > other Gammaproteobacteria > unclassified Ectothiorhodospiraceae)
The steps and any description are KEGG's general ones. This genome's genes are matched to them by orthology.
Only part of this genome's gene assignments is listed here.
Class: Metabolism > Metabolism of cofactors and vitamins

Reactions
* Aminoimidazole ribotide => 4-Amino-2-methyl-5-(phosphooxymethyl)pyrimidine. Aminoimidazole ribotide + S-Adenosyl-L-methionine <=> 4-Amino-2-methyl-5-(phosphooxymethyl)pyrimidine + 5'-Deoxyadenosine + L-Methionine + Formate + CO (R03472, EC 4.1.99.17). Catalysed by phosphomethylpyrimidine synthase: thiC (D5085_06205).
* Thiamin monophosphate => Thiamin diphosphate. ATP + Thiamin monophosphate <=> ADP + Thiamin diphosphate (R00617, EC 2.7.4.16). Catalysed by thiamine-monophosphate kinase: thiL (D5085_05920).
